Cell wall organisation > cell wall proteins
Tarenaya hassleriana, MapMan bin assignment (PLAZA 5.0)

Identifier: 21.4
Parent bin: Cell wall organisation
Child terms with annotated genes: Cell wall organisation > cell wall proteins > hydroxyproline-rich glycoprotein activities (89); Cell wall organisation > cell wall proteins > expansin activities (33)

Cell wall organisation > cell wall proteins > hydroxyproline-rich glycoprotein activities (89):
THA.LOC104822942, THA.LOC104804171, THA.LOC104804409, THA.LOC104809052, THA.LOC104807612, THA.LOC104799543, THA.LOC104815116, THA.LOC104817145, THA.LOC104803135, THA.LOC104802180, THA.LOC104802728, THA.LOC104804498, THA.LOC104818431, THA.LOC104824571, THA.LOC104823240, THA.LOC104799846, THA.LOC104811663, THA.LOC104815365, THA.LOC104822083, THA.LOC104810336, THA.LOC104819871, THA.LOC104826630, THA.LOC104816626, THA.LOC104799503, THA.LOC104806383,
THA.LOC104810856, THA.LOC104800609, THA.LOC104825127, THA.LOC104810848, THA.LOC104826800, THA.LOC104809473, THA.LOC104803040, THA.LOC104824903, THA.LOC104822219, THA.LOC104817602, THA.LOC104805631, THA.LOC104817558, THA.LOC104814516, THA.LOC104800029, THA.LOC104806798, THA.LOC104817481, THA.LOC104815792, THA.LOC104826974, THA.LOC104803446, THA.LOC104824489, THA.LOC104806252, THA.LOC104815351, THA.LOC104803058, THA.LOC104818101, THA.LOC104812319,
THA.LOC104814389, THA.LOC104821108, THA.LOC104817482, THA.LOC104803365, THA.LOC104809948, THA.LOC104818860, THA.LOC104798529, THA.LOC104823511, THA.LOC104817705, THA.LOC104803878, THA.LOC104819337, THA.LOC104808323, THA.LOC104804577, THA.LOC104815658, THA.LOC104826759, THA.LOC104810781, THA.LOC104801286, THA.LOC104823225, THA.LOC104808756, THA.LOC104808858, THA.LOC104813108, THA.LOC104821448, THA.LOC104824147, THA.LOC104826478, THA.LOC104827555,
THA.LOC104806796, THA.LOC104803371, THA.LOC104799498, THA.LOC104811287, THA.LOC104807345, THA.LOC104801154, THA.LOC104799877, THA.LOC104805826, THA.LOC104819501, THA.LOC104808556, THA.LOC104803847, THA.LOC104798957, THA.LOC104803548, THA.LOC104817480

Cell wall organisation > cell wall proteins > expansin activities (33):
THA.LOC104808117, THA.LOC104810034, THA.LOC104805511, THA.LOC104805167, THA.LOC104811435, THA.LOC104820141, THA.LOC104827020, THA.LOC104800665, THA.LOC104824741, THA.LOC104808696, THA.LOC104805476, THA.LOC104807927, THA.LOC104822047, THA.LOC104809533, THA.LOC104807932, THA.LOC104823568, THA.LOC104827227, THA.LOC104822907, THA.LOC104818261, THA.LOC104814498, THA.LOC104824282, THA.LOC104820860, THA.LOC104805509, THA.LOC104816514, THA.LOC104803205,
THA.LOC104818071, THA.LOC104821001, THA.LOC104809534, THA.LOC104815910, THA.LOC104811710, THA.LOC104826321, THA.LOC104813775, THA.LOC104805518
